Protoheme biosynthesis in Streptomyces davaonensis JCM 4913

Class: Porphyrin-containing compound metabolism. Proteins placed by automatic annotation (unreviewed entries).

Member: coproporphyrinogen III oxidase (coproporphyrin-forming) (EC 1.3.3.15). Genes: BN159_2385 (K4R261)
  coproporphyrinogen III + 3 O2 = coproporphyrin III + 3 H2O2 [RHEA:43436]
Member: coproporphyrin ferrochelatase (EC 4.99.1.9). Genes: hemH (BN159_2596, K4R1L0)
  Fe-coproporphyrin III + 2 H(+) = coproporphyrin III + Fe(2+) [RHEA:49572]
